Oxidoreductases: acting on a peroxide as acceptor (EC 1.11) in the metabolic network rhea_SCHMA of Schistosoma mansoni (Blood fluke)

- glutathione peroxidase: 2 glutathione + H2O2 <=> glutathione disulfide + 2 H2O [generic compartment 1]. Genes: GPX1. EC 1.11.1.9
